N(7)-methylguanine-tRNA biosynthesis in Holospora curviuscula

Class: tRNA modification. Proteins placed by automatic annotation (unreviewed entries).

Member: tRNA (guanine(46)-N(7))-methyltransferase (EC 2.1.1.33). Genes: trmB (HCUR_00268, A0A2S5RE84)
  guanosine(46) in tRNA + S-adenosyl-L-methionine = N(7)-methylguanosine(46) in tRNA + S-adenosyl-L-homocysteine [RHEA:42708]
